# Lipopolysaccharide biosynthesis - Vibrio scophthalmi
KEGG pathway vsc00540
Organism: Vibrio scophthalmi (Prokaryotes > Bacteria > other Gammaproteobacteria > Vibrio)
Projected from a reference pathway through KEGG orthologs, so not all of it need apply to this organism.
Class: Metabolism > Glycan biosynthesis and metabolism

[KDO2-lipid A biosynthesis, Raetz pathway, LpxL-LpxM type (module M00060, complete in this genome)]
Step 1: UDP-N-acetyl-alpha-D-glucosamine => UDP-3-O-(3-hydroxytetradecanoyl)-N-acetylglucosamine. (3R)-3-Hydroxytetradecanoyl-[acyl-carrier protein] + UDP-N-acetyl-alpha-D-glucosamine <=> Acyl-carrier protein + UDP-3-O-(3-hydroxytetradecanoyl)-N-acetylglucosamine (R04567, EC 2.3.1.129). Catalysed by UDP-N-acetylglucosamine acyltransferase: lpxA (VSVS12_00877).
Step 2: UDP-3-O-(3-hydroxytetradecanoyl)-N-acetylglucosamine => UDP-3-O-(3-hydroxytetradecanoyl)-D-glucosamine. UDP-3-O-(3-hydroxytetradecanoyl)-N-acetylglucosamine + H2O <=> UDP-3-O-(3-hydroxytetradecanoyl)-D-glucosamine + Acetate (R04587, EC 3.5.1.108). Catalysed by UDP-3-O-[3-hydroxymyristoyl] N-acetylglucosamine deacetylase: lpxC (VSVS12_02556).
Step 3: UDP-3-O-(3-hydroxytetradecanoyl)-D-glucosamine => UDP-2,3-bis(3-hydroxytetradecanoyl)glucosamine. UDP-3-O-(3-hydroxytetradecanoyl)-D-glucosamine + (3R)-3-Hydroxytetradecanoyl-[acyl-carrier protein] <=> UDP-2,3-bis(3-hydroxytetradecanoyl)glucosamine + Acyl-carrier protein (R04550, EC 2.3.1.191). Catalysed by UDP-3-O-[3-hydroxymyristoyl] glucosamine N-acyltransferase: lpxD (VSVS12_00875).
Step 4: UDP-2,3-bis(3-hydroxytetradecanoyl)glucosamine => Lipid X. UDP-2,3-bis(3-hydroxytetradecanoyl)glucosamine + H2O <=> UMP + Lipid X (R04549, EC 3.6.1.54). Catalysed by UDP-2,3-diacylglucosamine hydrolase: lpxH (VSVS12_02204).
Step 5: UDP-2,3-bis(3-hydroxytetradecanoyl)glucosamine + Lipid X => Lipid A disaccharide. UDP-2,3-bis(3-hydroxytetradecanoyl)glucosamine + Lipid X <=> UDP + Lipid A disaccharide (R04606, EC 2.4.1.182). Catalysed by lipid-A-disaccharide synthase: lpxB (VSVS12_00878).
Step 6: Lipid A disaccharide => 2,3,2'3'-Tetrakis(3-hydroxytetradecanoyl)-D-glucosaminyl-1,6-beta-D-glucosamine 1,4'-bisphosphate. ATP + Lipid A disaccharide <=> ADP + 2,3,2'3'-Tetrakis(3-hydroxytetradecanoyl)-D-glucosaminyl-1,6-beta-D-glucosamine 1,4'-bisphosphate (R04657, EC 2.7.1.130). Catalysed by tetraacyldisaccharide 4'-kinase: lpxK (VSVS12_01367).
Step 7: 2,3,2'3'-Tetrakis(3-hydroxytetradecanoyl)-D-glucosaminyl-1,6-beta-D-glucosamine 1,4'-bisphosphate => 3-Deoxy-D-manno-octulosonyl-lipid IV(A). 2,3,2'3'-Tetrakis(3-hydroxytetradecanoyl)-D-glucosaminyl-1,6-beta-D-glucosamine 1,4'-bisphosphate + CMP-3-deoxy-D-manno-octulosonate <=> 3-Deoxy-D-manno-octulosonyl-lipid IV(A) + CMP (R04658, EC 2.4.99.12). Catalysed by 3-deoxy-D-manno-octulosonic-acid transferase: kdtA (VSVS12_00352).
Step 8: 3-Deoxy-D-manno-octulosonyl-lipid IV(A) => KDO2-lipid IVA. 3-Deoxy-D-manno-octulosonyl-lipid IV(A) + CMP-3-deoxy-D-manno-octulosonate <=> KDO2-lipid IVA + CMP (R05074, EC 2.4.99.13). Catalysed by 3-deoxy-D-manno-octulosonic-acid transferase: kdtA.
Step 9: KDO2-lipid IVA => Lauroyl-KDO2-lipid IV(A). Dodecanoyl-[acyl-carrier protein] + KDO2-lipid IVA <=> Lauroyl-KDO2-lipid IV(A) + Acyl-carrier protein (R05146, EC 2.3.1.241). Catalysed by Kdo2-lipid IVA lauroyltransferase/acyltransferase: lpxL (VSVS12_00325), VSVS12_03601.
Step 10: Lauroyl-KDO2-lipid IV(A) => KDO2-lipid A. Tetradecanoyl-[acp] + Lauroyl-KDO2-lipid IV(A) <=> KDO2-lipid A + Acyl-carrier protein (R05075, EC 2.3.1.243). Catalysed by lauroyl-Kdo2-lipid IVA myristoyltransferase: lpxM (VSVS12_00354).

[Further reactions]
- 1-Dephospho-KDO2-lipid A => 1-PEtN-KDO2-lipid A. Phosphatidylethanolamine + 1-Dephospho-KDO2-lipid A <=> Diacylglycerol + 1-PEtN-KDO2-lipid A (R12202, EC 2.7.8.43). Catalysed by lipid A ethanolaminephosphotransferase: eptA (VSVS12_00096).
- 4'-Dephosphorylated 1-PEtN-KDO-lipid A => H. pylori KDO-lipid A. 4'-Dephosphorylated 1-PEtN-KDO-lipid A + H2O <=> H. pylori KDO-lipid A + (R)-3-(Tetradecanoyloxy)hexadecanoic acid (R12204, EC 3.1.1.-). Catalysed by lipid A 3-O-deacylase: VSVS12_01377.
- 3-Deoxy-D-manno-octulosonyl-lipid IV(A) => 4-O-Phospho-alpha-Kdo-(2->6)-lipid IVA. 3-Deoxy-D-manno-octulosonyl-lipid IV(A) + ATP <=> 4-O-Phospho-alpha-Kdo-(2->6)-lipid IVA + ADP (R09767, EC 2.7.1.166). Catalysed by 3-deoxy-D-manno-octulosonic acid kinase: kdkA (VSVS12_00339).
- (9Z)-Hexadec-9-enoyl-KDO2-lipid IV(A) => Palmitoleoyl-myristoyl-KDO2-lipid A. Tetradecanoyl-[acp] + (9Z)-Hexadec-9-enoyl-KDO2-lipid IV(A) <=> Palmitoleoyl-myristoyl-KDO2-lipid A + Acyl-carrier protein (R12197, EC 2.3.1.243). Catalysed by lauroyl-Kdo2-lipid IVA myristoyltransferase: lpxM.
- KDO2-lipid A => KDO2-lipid A 1-(2-aminoethyl diphosphate). Phosphatidylethanolamine + KDO2-lipid A <=> Diacylglycerol + KDO2-lipid A 1-(2-aminoethyl diphosphate) (R11555, EC 2.7.8.43). Catalysed by lipid A ethanolaminephosphotransferase: eptA.
- KDO2-lipid A 1-(2-aminoethyl diphosphate) => KDO2-lipid A 1,4'-bis(2-aminoethyl diphosphate). Phosphatidylethanolamine + KDO2-lipid A 1-(2-aminoethyl diphosphate) <=> Diacylglycerol + KDO2-lipid A 1,4'-bis(2-aminoethyl diphosphate) (R11557, EC 2.7.8.43). Catalysed by lipid A ethanolaminephosphotransferase: eptA.
- KDO2-lipid A => 3'-O-Deacylated KDO2-lipid A. KDO2-lipid A + H2O <=> 3'-O-Deacylated KDO2-lipid A + (R)-3-(Tetradecanoyloxy)tetradecanoic acid (R12196, EC 3.1.1.-). Catalysed by lipid A 3-O-deacylase: VSVS12_01377.
- Octadecanoyl-[acyl-carrier protein] + H. pylori KDO2-lipid IVA <=> Stearoyl-KDO2-lipid IVA + Acyl-carrier protein (R12193, EC 2.3.1.-). Catalysed by Kdo2-lipid IVA lauroyltransferase/acyltransferase: lpxL, VSVS12_03601.
- 3-Deoxy-D-manno-octulosonyl-lipid IV(A) + CMP-3-deoxy-D-manno-octulosonate <=> Di[3-deoxy-D-manno-octulosonyl]-lipid IV(A) + CMP (R06285, EC 2.4.99.13). Catalysed by 3-deoxy-D-manno-octulosonic-acid transferase: kdtA.

[Other genes on the map]
- waaF (VSVS12_00353): ADP-heptose--LPS heptosyltransferase [K02843; EC 2.4.99.24]

[Modules complete in this genome]
- KDO2-lipid A biosynthesis, Raetz pathway, LpxL-LpxM type (M00060)
